Organism: Elaeis guineensis
Source: OilpalmCyc enzyme list, placed on PMN pathways by enzyme name (computationally predicted pathway/genome database)

Reaction steps:
1. β-D-fructofuranose 6-phosphate <=> D-mannopyranose 6-phosphate (EC 5.3.1.8)
   enzyme: mannose-6-phosphate isomerase, encoded by p5.00_sc00058_p0020, p5.00_sc00001_p0767
2. D-mannopyranose 6-phosphate + NADPH + H+ => NADP+ + D-mannitol 1-phosphate (EC 1.1.1.224)
   enzyme: mannose 6-phosphate reductase, encoded by p5.00_sc00439_p0002, p5.00_sc00439_p0003
3. H2O + D-mannitol 1-phosphate => phosphate + D-mannitol (EC 3.1.3.22)
   no enzyme is linked to this step in the database

Genes (4): p5.00_sc00058_p0020, p5.00_sc00001_p0767, p5.00_sc00439_p0002, p5.00_sc00439_p0003

Pathway name: mannitol biosynthesis

Identifier: PWY-3881
Pathway class: Alditol Biosynthesis
Evidence in the reference record: computational

Summary (from the reference record of this pathway):
Mannitol, a six carbon polyol, is the most widely distributed sugar alcohol in nature and has been reported in more than 100 species of vascular plants. Mannitol is known as a 'compatible solute' because its accumulation does not interfere with normal metabolism. High compatible solute concentrations prevent loss of water or balance salt accumulation; however protection may also occur at concentrations too low for significant osmotic effects. It has been suggested that sugar alcohols, because of their water-like hydroxyl groups, may mimic the structure of water and maintain an artificial sphere of hydration around macromolecules. They have also been postulated as scavengers of activated oxygen species preventing peroxidation of lipids and resulting cell damage. In plants, mannitol comprises a significant portion of the soluble carbohydrates in many species. Mannitol synthesis occurs simultaneously with either sucrose synthesis or with raffinose saccharide synthesis. To date no plants have been found that only produce mannitol. Mannitol is a major photosynthetic product and form of transportable carbohydrate comprising 10 to 60% of the soluble carbohydrates. Additionally, mannitol-producing plants exhibit a high degree of salt tolerance. In higher plants, mannitol biosynthesis occurs via the isomerization of fructose-6-phosphate to mannose-6-phosphate which is in turn converted to mannitol-1-phosphate by the NADPH-dependent mannose-6-phosphate reductase, M6PR. The final step of conversion of mannitol-1-phosphate to mannitol is irreversible. Interestingly, transgenic Arabidopsis plants overexpressing Apium graveolens M6PR were shown to produce mannitol but also a mannitol-derivative: 1-O-β-D-glucopyranosyl-D-mannitol (GPM), one of two constituents of the industrial sweetener isomalt. Incidentally, these transgenic plants were also shown to have increased salt-tolerance without any observed phenotypical defects.
